# Cobalamin transport and metabolism - Chryseobacterium cucumeris
KEGG pathway ccuc04980
Organism: Chryseobacterium cucumeris (Prokaryotes > Bacteria > Bacteroidota > Chryseobacterium)
The steps and any description are KEGG's general ones. This genome's genes are matched to them by orthology.
Only part of this genome's gene assignments is listed here.
Class: Organismal Systems > Digestive system

## Interactions and regulation (reference wiring, genes placed by orthology)
  Cobamide coenzyme activates scpA.
  Cobamide coenzyme binds meaB.
  meaB binds scpA.

## Genes
  metH (JNG87_20645): methionine synthase [K00548; EC 2.1.1.13]
  scpA (JNG87_17780): methylmalonyl-CoA mutase [K01847; EC 5.4.99.2]
  meaB (JNG87_17735): GTPase [K07588; EC 3.6.5.-]
